activin signaling pathway
Heterocephalus glaber, Rat Genome Database Pathway Ontology annotations

Activins are members of the TGF-beta superfamily of growth factors. The pathway plays important roles in embryonic development, inflammation and reproductive biology. Deregulation of activin signaling contributes to a number of pathological conditions.

Identifier: PW:0000331
Parent terms: is a transforming growth factor-beta superfamily mediated signaling pathway; is a signaling pathway pertinent to development
Evidence codes: ISO sequence orthology

Genes annotated directly (8):
- Acvr2a (activin A receptor type 2A): ISO PMID:12770730
- Acvr2b (activin A receptor type 2B): ISO PMID:12770730
- Acvrl1 (activin A receptor like type 1): ISO from PID; ISO PMID:12770730
- Acvr1 (activin A receptor type 1): ISO from PID; ISO PMID:12770730
- Smad3 (SMAD family member 3): ISO PMID:12770730
- Fkbp1a (FKBP prolyl isomerase 1A): ISO from PID
- Smad2 (SMAD family member 2): ISO PMID:12770730
- Acvr1b (activin A receptor type 1B): ISO PMID:12770730
